# Protein homeostasis > ubiquitin-proteasome system > ubiquitin-fold protein conjugation

Organism: Tripterygium wilfordii
Source: MapMan bin assignment (PLAZA 5.0)

Protein homeostasis > ubiquitin-proteasome system > ubiquitin-fold protein conjugation > ubiquitin conjugation (ubiquitylation) (372):
TWI36G1062, TWI18G0809, TWI75G0857, TWI34G1360, TWI38G1261, TWI73G0429, TWI75G0616, TWI31G1420, TWI74G0725, TWI53G1948, TWI09G1479, TWI79G1057, TWI15G0895, TWI63G0707, TWI36G1707, TWI63G0251, TWI23G0195, TWI14G1006, TWI56G1426, TWI31G1284, TWI81G0269, TWI12G0371, TWI79G0965, TWI74G0652, TWI34G0467,
TWI39G1106, TWI32G1364, TWI34G1859, TWI34G1236, TWI31G0610, TWI12G0515, TWI15G0314, TWI31G1274, TWI36G0289, TWI39G0810, TWI09G1358, TWI38G0135, TWI53G0668, TWI38G0582, TWI79G0034, TWI63G0800, TWI60G0384, TWI56G1323, TWI77G0265, TWI53G1725, TWI60G1551, TWI75G1870, TWI38G1042, TWI15G0494, TWI31G1409,
TWI23G0186, TWI60G0570, TWI53G1547, TWI81G0204, TWI39G0858, TWI63G0436, TWI12G1335, TWI56G1094, TWI81G0744, TWI12G0960, TWI79G0743, TWI73G0327, TWI12G1194, TWI77G0362, TWI59G0209, TWI36G0644, TWI14G0186, TWI38G0020, TWI56G1131, TWI39G0696, TWI31G0784, TWI63G1013, TWI73G0757, TWI14G0739, TWI60G0374,
TWI53G1735, TWI59G1217, TWI53G0206, TWI14G1355, TWI74G1500, TWI18G0927, TWI59G0886, TWI09G1647, TWI77G0348, TWI23G0223, TWI09G1458, TWI77G0379, TWI73G1023, TWI73G1020, TWI75G0631, TWI12G1228, TWI34G2005, TWI63G1741, TWI38G0915, TWI12G0963, TWI81G0017, TWI75G1385, TWI63G1257, TWI63G0860, TWI53G1372,
TWI15G0609, TWI38G1646, TWI60G0677, TWI74G0310, TWI59G0329, TWI74G1010, TWI63G0768, TWI56G1487, TWI14G0372, TWI31G0941, TWI56G1479, TWI56G0373, TWI74G0332, TWI73G0410, TWI63G1111, TWI59G0686, TWI53G1892, TWI77G0819, TWI75G1006, TWI12G0474, TWI59G0464, TWI74G0081, TWI38G2273, TWI79G0047, TWI34G2033,
TWI23G0651, TWI63G1178, TWI09G0763, TWI75G1834, TWI75G0005, TWI73G0756, TWI79G0774, TWI63G0205, TWI32G0735, TWI53G2034, TWI31G0103, TWI74G1471, TWI63G0760, TWI12G0907, TWI60G1681, TWI74G1162, TWI77G0769, TWI38G1582, TWI81G0981, TWI59G1174, TWI79G0482, TWI32G1146, TWI31G1329, TWI60G0926, TWI79G0178,
TWI38G0907, TWI23G0940, TWI36G1643, TWI59G0139, TWI59G1393, TWI15G0643, TWI53G0251, TWI18G0674, TWI53G1009, TWI60G0854, TWI56G1187, TWI53G1104, TWI74G0888, TWI59G1231, TWI23G0218, TWI18G0125, TWI79G0217, TWI38G0737, TWI38G1205, TWI31G1291, TWI53G0727, TWI38G0434, TWI34G0781, TWI73G0608, TWI23G0052,
TWI56G0188, TWI53G1674, TWI23G1049, TWI74G1639, TWI60G0354, TWI53G0724, TWI79G0273, TWI38G2237, TWI38G2247, TWI18G1328, TWI14G1032, TWI09G0532, TWI23G0225, TWI23G1185, TWI74G0157, TWI81G0476, TWI18G0797, TWI09G0044, TWI79G0767, TWI18G0799, TWI74G0786, TWI60G1638, TWI09G0329, TWI31G0053, TWI36G1128,
TWI73G0010, TWI34G0499, TWI60G0579, TWI38G1048, TWI73G1284, TWI77G0981, TWI60G0684, TWI60G0942, TWI81G0175, TWI36G1017, TWI36G1714, TWI39G1098, TWI34G0365, TWI38G1286, TWI74G1689, TWI77G0579, TWI60G1064, TWI23G0444, TWI14G1054, TWI74G1197, TWI73G0724, TWI32G0766, TWI79G0086, TWI63G0606, TWI23G0115,
TWI23G0610, TWI77G0182, TWI75G1007, TWI34G0454, TWI77G0223, TWI56G0488, TWI75G1632, TWI14G0127, TWI56G0111, TWI79G0787, TWI38G1978, TWI73G1194, TWI32G0395, TWI38G1793, TWI81G0166, TWI53G0975, TWI53G1781, TWI74G1091, TWI60G1479, TWI38G0376, TWI60G1317, TWI12G0231, TWI32G1047, TWI53G0709, TWI14G1171,
TWI09G0951, TWI34G0060, TWI74G0450, TWI39G0345, TWI75G0231, TWI34G0828, TWI56G0761, TWI12G0752, TWI74G0051, TWI63G0824, TWI31G1192, TWI81G0315, TWI74G0180, TWI18G0046, TWI79G1483, TWI31G0982, TWI53G0008, TWI36G0370, TWI74G1408, TWI12G0765, TWI38G2292, TWI39G1123, TWI38G2094, TWI59G0424, TWI38G0932,
TWI74G0212, TWI12G1463, TWI75G0658, TWI63G0348, TWI60G0871, TWI31G0555, TWI74G1020, TWI36G1439, TWI60G0425, TWI38G0707, TWI09G0631, TWI31G1474, TWI60G0555, TWI79G1442, TWI36G1233, TWI32G1072, TWI81G0765, TWI15G0958, TWI60G1351, TWI31G0228, TWI56G0875, TWI09G1350, TWI14G0543, TWI81G1047, TWI63G0024,
TWI79G1047, TWI59G1469, TWI34G1594, TWI12G1331, TWI15G0006, TWI81G0466, TWI32G0577, TWI39G1200, TWI34G0047, TWI38G1805, TWI12G1041, TWI79G1266, TWI77G0030, TWI32G0655, TWI53G1778, TWI74G0162, TWI79G1068, TWI81G0839, TWI12G1094, TWI73G0288, TWI59G0054, TWI73G0262, TWI38G1203, TWI53G0869, TWI74G1609,
TWI38G2329, TWI75G1725, TWI38G1080, TWI39G0820, TWI53G1847, TWI34G0412, TWI38G0543, TWI56G0114, TWI09G0363, TWI74G0677, TWI14G1273, TWI56G0222, TWI38G0349, TWI56G0701, TWI74G1448, TWI60G1712, TWI12G1168, TWI34G1616, TWI23G1202, TWI38G2339, TWI75G0086, TWI12G0500, TWI34G1387, TWI18G1207, TWI53G0198,
TWI32G1153, TWI56G0125, TWI74G0091, TWI31G0099, TWI79G0903, TWI36G0274, TWI53G0896, TWI53G1632, TWI63G0123, TWI39G0128, TWI15G0650, TWI31G1072, TWI79G0789, TWI12G0472, TWI73G0164, TWI23G1058, TWI74G0476, TWI53G1354, TWI39G0279, TWI53G1502, TWI79G1625, TWI79G0126

Protein homeostasis > ubiquitin-proteasome system > ubiquitin-fold protein conjugation > SUMO conjugation (sumoylation) (24):
TWI09G0480, TWI14G1154, TWI18G0586, TWI18G0688, TWI18G0999, TWI23G1308, TWI31G0084, TWI31G0844, TWI36G0601, TWI38G0530, TWI38G0635, TWI39G0924, TWI39G1156, TWI53G0075, TWI56G1239, TWI59G0290, TWI73G0503, TWI75G0206, TWI75G0343, TWI75G0568, TWI75G1876, TWI79G0408, TWI79G1546, TWI81G0015

Protein homeostasis > ubiquitin-proteasome system > ubiquitin-fold protein conjugation > RUB/NEDD8 conjugation (neddylation) (15):
TWI53G1552 TWI79G0912 TWI59G1173 TWI59G1464 TWI63G1773 TWI09G1150 TWI09G1187 TWI53G1001 TWI34G0170 TWI36G1050 TWI75G1567 TWI38G0870 TWI73G0956 TWI73G0402 TWI32G1305

Protein homeostasis > ubiquitin-proteasome system > ubiquitin-fold protein conjugation > HUB conjugation (1):
TWI53G0713

Protein homeostasis > ubiquitin-proteasome system > ubiquitin-fold protein conjugation > MUB conjugation (23):
- TWI39G0753
- TWI23G1045
- TWI79G1337
- TWI39G1111
- TWI23G0678
- TWI60G0623
- TWI14G0924
- TWI75G1047
- TWI34G0029
- TWI12G0363
- TWI15G0322
- TWI60G0658
- TWI60G0481
- TWI59G1024
- TWI32G1209
- TWI34G0048
- TWI14G0625
- TWI81G0506
- TWI38G1814
- TWI38G1525
- TWI34G0263
- TWI39G0971
- TWI14G0590

Protein homeostasis > ubiquitin-proteasome system > ubiquitin-fold protein conjugation > UFM conjugation (7):
TWI12G1341, TWI23G0550, TWI56G0667, TWI12G1472, TWI31G1338, TWI39G0081, TWI32G1091

Protein homeostasis > ubiquitin-proteasome system > ubiquitin-fold protein conjugation > URM conjugation (2):
TWI59G0287, TWI14G0146

Protein homeostasis > ubiquitin-proteasome system > ubiquitin-fold protein conjugation > Cullin-based ubiquitylation complexes (175):
TWI09G0041, TWI09G0174, TWI09G0301, TWI09G0531, TWI09G0761, TWI09G0972, TWI09G1020, TWI09G1033, TWI09G1074, TWI09G1316, TWI09G1377, TWI09G1429, TWI12G0053, TWI12G0275, TWI12G0443, TWI12G0466, TWI12G0673, TWI12G0736, TWI12G1390, TWI14G0048, TWI14G0245, TWI14G0325, TWI14G0349, TWI14G0714, TWI14G0782,
TWI14G0922, TWI14G1018, TWI14G1077, TWI14G1198, TWI14G1253, TWI14G1256, TWI15G0134, TWI15G1098, TWI18G0067, TWI18G0367, TWI18G0734, TWI18G0930, TWI18G1020, TWI18G1228, TWI23G0118, TWI23G0153, TWI23G0226, TWI23G0497, TWI23G0750, TWI23G0911, TWI23G1166, TWI31G0323, TWI31G0759, TWI31G0838, TWI31G1306,
TWI31G1434, TWI31G1454, TWI32G0225, TWI32G0249, TWI32G0394, TWI32G1276, TWI32G1305, TWI32G1346, TWI34G0021, TWI34G0173, TWI34G0187, TWI34G0359, TWI34G0392, TWI34G0408, TWI34G0862, TWI34G0919, TWI34G1096, TWI34G1098, TWI34G1150, TWI34G1538, TWI34G1614, TWI34G1744, TWI34G1813, TWI34G1939, TWI36G0514,
TWI36G0747, TWI36G1279, TWI36G1356, TWI36G1509, TWI36G1526, TWI36G1711, TWI38G0022, TWI38G0073, TWI38G0175, TWI38G0420, TWI38G0451, TWI38G0506, TWI38G0575, TWI38G0976, TWI38G1049, TWI38G1140, TWI38G1272, TWI38G1450, TWI38G1537, TWI38G1696, TWI38G1709, TWI38G1815, TWI39G0038, TWI39G0044, TWI39G0224,
TWI39G0380, TWI39G0475, TWI39G0487, TWI39G1273, TWI53G0158, TWI53G0375, TWI53G0468, TWI53G0798, TWI53G0821, TWI53G0954, TWI53G1109, TWI53G1315, TWI53G1692, TWI56G0020, TWI56G0474, TWI56G0531, TWI56G0955, TWI56G1221, TWI56G1267, TWI56G1288, TWI56G1333, TWI56G1346, TWI56G1456, TWI59G0183, TWI59G0407,
TWI59G0468, TWI59G0519, TWI59G0557, TWI59G0819, TWI59G0999, TWI59G1108, TWI59G1117, TWI59G1173, TWI59G1185, TWI60G0467, TWI60G0485, TWI60G0638, TWI60G0843, TWI60G0969, TWI60G0978, TWI60G1034, TWI60G1191, TWI63G0322, TWI63G0596, TWI63G0854, TWI63G1521, TWI63G1773, TWI63G1783, TWI73G0081, TWI73G0225,
TWI73G0261, TWI73G0864, TWI73G0907, TWI73G1019, TWI73G1064, TWI73G1298, TWI74G0883, TWI74G1233, TWI75G0200, TWI75G0349, TWI75G0566, TWI75G0745, TWI75G1235, TWI75G1698, TWI77G1029, TWI77G1030, TWI79G0472, TWI79G0526, TWI79G0882, TWI79G0907, TWI79G1037, TWI79G1659, TWI79G1766, TWI81G0383, TWI81G0714

Identifier: 19.2.2
Parent bin: Protein homeostasis > ubiquitin-proteasome system
Child terms with annotated genes: Protein homeostasis > ubiquitin-proteasome system > ubiquitin-fold protein conjugation > ubiquitin conjugation (ubiquitylation) (372); Protein homeostasis > ubiquitin-proteasome system > ubiquitin-fold protein conjugation > SUMO conjugation (sumoylation) (24); Protein homeostasis > ubiquitin-proteasome system > ubiquitin-fold protein conjugation > RUB/NEDD8 conjugation (neddylation) (15); Protein homeostasis > ubiquitin-proteasome system > ubiquitin-fold protein conjugation > HUB conjugation (1); Protein homeostasis > ubiquitin-proteasome system > ubiquitin-fold protein conjugation > MUB conjugation (23); Protein homeostasis > ubiquitin-proteasome system > ubiquitin-fold protein conjugation > UFM conjugation (7); Protein homeostasis > ubiquitin-proteasome system > ubiquitin-fold protein conjugation > URM conjugation (2); Protein homeostasis > ubiquitin-proteasome system > ubiquitin-fold protein conjugation > Cullin-based ubiquitylation complexes (175)
